DTDP-L-rhamnose biosynthesis in Congregibacter litoralis KT71

Class: Carbohydrate biosynthesis. Proteins placed by automatic annotation (unreviewed entries).

Member: dTDP-4-dehydrorhamnose 3,5-epimerase (EC 5.1.3.13). Genes: KT71_04425 (A4A8Y2)
  dTDP-4-dehydro-6-deoxy-alpha-D-glucose = dTDP-4-dehydro-beta-L-rhamnose [RHEA:16969]
Member: dTDP-4-dehydrorhamnose reductase (EC 1.1.1.133). Genes: KT71_00955 (A4A655), KT71_04440 (A4A8Y5)
  dTDP-beta-L-rhamnose + NADP(+) = dTDP-4-dehydro-beta-L-rhamnose + NADPH + H(+) [RHEA:21796]
